Organism: Hanamia caeni. Proteins placed by automatic annotation (unreviewed entries).

Member: beta-ketoacyl-[acyl-carrier-protein] synthase III (EC 2.3.1.180). Genes: fabH (EFY79_08145, A0A3M9NHS7)
  malonyl-[ACP] + acetyl-CoA + H(+) = 3-oxobutanoyl-[ACP] + CO2 + CoA [RHEA:12080]
Member: 3-oxoacyl-[acyl-carrier-protein] reductase (EC 1.1.1.100). Genes: fabG (EFY79_05775, A0A3M9NQ45)
  a (3R)-hydroxyacyl-[ACP] + NADP(+) = a 3-oxoacyl-[ACP] + NADPH + H(+) [RHEA:17397]
Member: beta-ketoacyl-[acyl-carrier-protein] synthase I (EC 2.3.1.41); beta-ketoacyl-[acyl-carrier-protein] synthase II (EC 2.3.1.179). Genes: fabF (EFY79_05085, A0A3M9NMM4)
  a fatty acyl-[ACP] + malonyl-[ACP] + H(+) = a 3-oxoacyl-[ACP] + holo-[ACP] + CO2 [RHEA:22836]
  (9Z)-hexadecenoyl-[ACP] + malonyl-[ACP] + H(+) = 3-oxo-(11Z)-octadecenoyl-[ACP] + holo-[ACP] + CO2 [RHEA:55040]
Other members. Genes: acpP (EFY79_05080, A0A3M9NML0), accB (EFY79_01180, A0A3M9NR46)

Pathway: fatty acid biosynthesis (lipid metabolism) in Hanamia caeni.
